Organism: Couchioplanes caeruleus TL65, genome GCF_023499255.1 (Actinomycetota); 9 of 13 orthologous groups of one pathway present.

- PanB, Ketopantoate hydroxymethyltransferase (COG0413; EC 2.1.2.11): COUCH_RS30575 (WP_249608665.1, 280 aa)
- PanE, Ketopantoate reductase (COG1893; EC 1.1.1.169): COUCH_RS09885 (WP_249611763.1, 317 aa), COUCH_RS12555 (WP_249612258.1, 304 aa)
- PanD, Aspartate 1-decarboxylase (COG0853; EC 4.1.1.11): COUCH_RS02705 (WP_249610523.1, 142 aa), COUCH_RS31735 (WP_249608873.1, 146 aa)
- GadA, Aspartate 1-decarboxylase (COG0076; EC 4.1.1.11): COUCH_RS09825 (WP_249611752.1, 461 aa), COUCH_RS14260 (WP_249612551.1, 385 aa), COUCH_RS14570 (WP_249612612.1, 414 aa), COUCH_RS35575 (WP_249609521.1, 482 aa)
- PanC, Pantothenate synthetase (pantoate--beta-alanine ligase, AMP-forming) (COG0414; EC 6.3.2.1): COUCH_RS02700 (WP_249610522.1, 277 aa)
- CoaA, Pantothenate kinase (COG1072; EC 2.7.1.33): COUCH_RS19155 (WP_249613459.1, 230 aa)
- CoaBC, Phosphopantothenoylcysteine synthetase (COG0452; EC 4.1.1.36;EC 6.3.2.5): COUCH_RS13455 (WP_249612412.1, 407 aa), COUCH_RS30725 (WP_199517082.1, 195 aa)
- CoaD, Phosphopantetheine adenylyltransferase (COG0669; EC 2.7.7.3): COUCH_RS07935 (WP_199511825.1, 159 aa), COUCH_RS37770 (WP_249609907.1, 145 aa)
- CoaE, Dephospho-CoA kinase (COG0237; EC 2.7.1.24): COUCH_RS20650 (WP_249606822.1, 163 aa), COUCH_RS29225 (WP_249608424.1, 400 aa)
Not found in this genome: aPPS (COG1701), PanK (COG5146), PoK (COG1829), CAB4 (COG1019)

Pathway or system: Pantothenate/CoA biosynthesis.
